Protein glycosylation in Mycobacterium intermedium

Class: Protein modification. Proteins placed by automatic annotation (unreviewed entries).

Other members. Genes: BST27_17580 (A0A1E3SH44)
